Protein translocation > endoplasmic reticulum > co-translational insertion system > accessory component TPR7
Spirodela polyrhiza, MapMan bin assignment (PLAZA 5.0)

Identifier: 23.3.1.6
Parent bin: Protein translocation > endoplasmic reticulum > co-translational insertion system

Genes assigned to this bin (1):
- Spipo3G0036900
